Peptide metabolism in Eubacterium brachy ATCC 33089
Subsystem of AGORA2 Eubacterium brachy ATCC 33089, a genome-scale metabolic model of Eubacterium brachy ATCC 33089, version 2.01. It holds 18 reactions and 1 gene.

1. Hydrolysis of L-alanyl-L-aspartate, EC 3.4.11.23
   L-alanyl-L-aspartate + H2O <-> L-alanine + L-aspartate  (cytosol)
   Genes: g.209880.CDS.1270
   MetaNetX MNXR63966

2. Hydrolysis of L-alanyl-L-glutamine, EC 3.4.11.23
   L-alanyl-L-glutamine + H2O <-> L-alanine + L-glutamine  (cytosol)
   Genes: g.209880.CDS.1270
   MetaNetX MNXR63967

3. Hydrolysis of L-alanyl-L-glutamate, EC 3.4.11.23
   L-alanyl-L-glutamate + H2O <-> L-alanine + L-glutamate  (cytosol)
   Genes: g.209880.CDS.1270
   MetaNetX MNXR46338

4. Hydrolysis of L-alanylglycine, EC 3.4.11.23
   L-alanylglycine + H2O <-> L-alanine + Glycine  (cytosol)
   Genes: g.209880.CDS.1270
   MetaNetX MNXR63968

5. Hydrolysis of L-alanyl-L-histidine, EC 3.4.11.23
   L-alanyl-L-histidine + H2O <-> L-alanine + L-histidine  (cytosol)
   Genes: g.209880.CDS.1270
   MetaNetX MNXR63969

6. Hydrolysis of L-alanyl-L-leucine, EC 3.4.11.23
   L-alanyl-L-leucine + H2O <-> L-alanine + L-leucine  (cytosol)
   Genes: g.209880.CDS.1270
   MetaNetX MNXR14387

7. Hydrolysis of L-alanyl-L-threonine, EC 3.4.11.23
   L-alanyl-L-threonine + H2O <-> L-alanine + L-threonine  (cytosol)
   Genes: g.209880.CDS.1270
   MetaNetX MNXR80879

8. Hydrolysis of L-methionyl-L-alanine, EC 3.4.11.23
   H2O + L-methionyl-L-alanine <-> L-alanine + L-methionine  (cytosol)
   Genes: g.209880.CDS.1270
   MetaNetX MNXR80876

9. Hydrolysis of Glycyl-L-methionine, EC 3.4.11.23
   Glycyl-L-methionine + H2O <-> Glycine + L-methionine  (cytosol)
   Genes: g.209880.CDS.1270
   MetaNetX MNXR63965

10. Hydrolysis of Glycyl-L-asparagine, EC 3.4.11.23
   Glycyl-L-asparagine + H2O <-> L-asparagine + Glycine  (cytosol)
   Genes: g.209880.CDS.1270
   MetaNetX MNXR63971

11. Hydrolysis of Glycyl-L-aspartate, EC 3.4.11.23
   Glycyl-L-aspartate + H2O <-> L-aspartate + Glycine  (cytosol)
   Genes: g.209880.CDS.1270
   MetaNetX MNXR63975

12. Hydrolysis of Glycyl-L-glutamine, EC 3.4.11.23
   Glycyl-L-glutamine + H2O <-> L-glutamine + Glycine  (cytosol)
   Genes: g.209880.CDS.1270
   MetaNetX MNXR63972

13. Hydrolysis of Glycyl-L-glutamate, EC 3.4.11.23
   Glycyl-L-glutamate + H2O <-> L-glutamate + Glycine  (cytosol)
   Genes: g.209880.CDS.1270
   MetaNetX MNXR63973

14. Hydrolysis of Glycylleucine, EC 3.4.11.2
   Glycylleucine + H2O <-> Glycine + L-leucine  (cytosol)
   Genes: g.209880.CDS.1270
   MetaNetX MNXR100349

15. Hydrolysis of Glycylphenylalanine, EC 3.4.11.2
   Glycylphenylalanine + H2O <-> Glycine + L-phenylalanine  (cytosol)
   Genes: g.209880.CDS.1270
   MetaNetX MNXR100357

16. Hydrolysis of Prolylglycine, EC 3.4.13.18
   Glycylproline + H2O <-> Glycine + L-proline  (cytosol)
   Genes: g.209880.CDS.1270
   MetaNetX MNXR100360

17. Hydrolysis of Glycyl-L-tyrosine, EC 3.4.11.23
   Glycyl-L-tyrosine + H2O <-> Glycine + L-tyrosine  (cytosol)
   Genes: g.209880.CDS.1270
   MetaNetX MNXR29607

18. Gly-Cys aminopeptidase
   Gly-Cys + H2O -> L-cysteine + Glycine  (cytosol)
   Genes: g.209880.CDS.1270
   MetaNetX MNXR29604